Oxidative phosphorylation - Zygosaccharomyces rouxii
KEGG pathway zro00190
Organism: Zygosaccharomyces rouxii (Eukaryotes > Fungi > Ascomycetes > Saccharomycetes)
Genes are placed on KEGG's reference pathway by orthology. The organism may not use every step.
Class: Metabolism > Energy metabolism

Reactions:
Succinate + Quinone => Fumarate + Hydroquinone. Quinone + Succinate <=> Hydroquinone + Fumarate (R02164, EC 1.3.5.1). Catalysed by succinate dehydrogenase (ubiquinone) flavoprotein subunit: ZYRO0C10736g; succinate dehydrogenase (ubiquinone) iron-sulfur subunit: ZYRO0G07788g; succinate dehydrogenase (ubiquinone) cytochrome b560 subunit: ZYRO0G20350g; succinate dehydrogenase (ubiquinone) membrane anchor subunit: ZYRO0C03828g.
Ubiquinone + Succinate <=> Ubiquinol + Fumarate (R13223, EC 1.3.5.1). Catalysed by succinate dehydrogenase (ubiquinone) flavoprotein subunit: ZYRO0C10736g; succinate dehydrogenase (ubiquinone) iron-sulfur subunit: ZYRO0G07788g.

Other genes on the map:
ZYRO0B13552g: acyl carrier protein [K03955]
ZYRO0A08228g: NADH-ubiquinone reductase (H(+)-translocating) NDE1 [K03885; EC 1.6.5.9]
ZYRO0C14960g: NADH-ubiquinone reductase (H(+)-translocating) NDI1 [K03885; EC 1.6.5.9]
ZYRO0G00836g: uncharacterized protein [K03885; EC 1.6.5.9]
ZYRO0E03146g: ubiquinol--cytochrome-c reductase catalytic subunit RIP1 [K00411; EC 7.1.1.8]
ZYRO0B16126g: ubiquinol--cytochrome-c reductase catalytic subunit CYT1 [K00413]
ZYRO0G17930g: ubiquinol--cytochrome-c reductase subunit COR1 [K00414]
ZYRO0E00528g: ubiquinol--cytochrome-c reductase subunit 2 [K00415]
ZYRO0D15708g: ubiquinol--cytochrome-c reductase subunit 6 [K00416]
ZYRO0F18238g: ubiquinol--cytochrome-c reductase subunit 7 [K00417]
ZYRO0G18612g: ubiquinol--cytochrome-c reductase subunit 8 [K00418]
ZYRO0B10714g: ubiquinol--cytochrome-c reductase subunit 9 [K00419]
ZYRO0B01694g: ubiquinol--cytochrome-c reductase subunit 10 [K00420]
ZYRO0F11990g: protoheme IX farnesyltransferase [K02257; EC 2.5.1.141]
ZYRO0D02354g: uncharacterized protein [K02263]
ZYRO0G16192g: cytochrome c oxidase subunit VI [K02264]
ZYRO0G19206g: cytochrome c oxidase subunit IV [K02265]
ZYRO0G19272g: cytochrome c oxidase subunit VIa [K02266]
ZYRO0A08734g: cytochrome c oxidase subunit VIb [K02267]
ZYRO0B12562g: cytochrome c oxidase subunit VIIa [K02269]
ZYRO0G13354g: cytochrome c oxidase subunit VII [K02269]
ZYRO0B12540g: cytochrome c oxidase subunit VIII [K02272]
ZYRO0F06534g: uncharacterized protein [K02258]
ZYRO0G06908g: uncharacterized protein [K02259; EC 1.17.99.9]
ZYRO0F05258g: cytochrome c isoform 2 [K08738]
ZYRO0F13068g: F1F0 ATP synthase subunit alpha [K02132]
ZYRO0D01760g: F1F0 ATP synthase subunit beta [K02133; EC 7.1.2.2]
ZYRO0A03652g: F1F0 ATP synthase subunit gamma [K02136]
ZYRO0A04312g: F1F0 ATP synthase subunit delta [K02134]
ZYRO0F00418g: F1F0 ATP synthase subunit epsilon [K02135]
ZYRO0G17028g: F1F0 ATP synthase subunit 5 [K02137]
ZYRO0A13090g: F1F0 ATP synthase subunit 4 [K02127]
ZYRO0E00550g: F1F0 ATP synthase subunit [K02138]
ZYRO0D10626g: F1F0 ATP synthase subunit E [K01549]
ZYRO0G01782g: F1F0 ATP synthase subunit F [K02139]
ZYRO0E02552g: F1F0 ATP synthase subunit G [K02140]
ZYRO0D14850g: F1F0 ATP synthase subunit H [K02141]
ZYRO0B08316g: F1F0 ATP synthase subunit I [K02142]
ZYRO0B05698g: F1F0 ATP synthase subunit K [K02143]
ZYRO0C09504g: H(+)-transporting V1 sector ATPase subunit [K02145; EC 7.1.2.2]
ZYRO0C16984g: H(+)-transporting V1 sector ATPase subunit [K02147]
ZYRO0E01056g: H(+)-transporting V1 sector ATPase subunit [K02148]

Compounds on the reference map, across all species:
H2O; ATP; NAD+; NADH; Oxygen; ADP; Orthophosphate; Diphosphate; Succinate; H+; Fumarate; Triphosphate

Modules complete in this genome:
Succinate dehydrogenase (ubiquinone) (M00148)
